Target: Calcoco1
Organism: Rattus norvegicus (translated from human by orthology)
Evidence: text mining, prediction, high-throughput screens or automatic expansion of pathway diagrams; not curated as such by hand
Identifier: A0A0G2K0S1

Text-mined or predicted regulation:
- Transcription factors without a cited paper, each regulates transcription of Calcoco1: A0A8I5ZMQ8, A6HC66, A6IHU9, Egr1, Ets1, Gata2, Prdm14, Runx1, Tal1, Tfap2c [PAZAR, DoRothEA confidence D]; A6IYS9 [HOCOMOCO, ReMap, DoRothEA confidence C]; Esr1, Six5 [ENCODE-proximal]; Foxp1 [ARACNe-GTEx, PAZAR, DoRothEA confidence D]; Nfya, Nfyb [ReMap, DoRothEA confidence D]